Phosphatidylcholine biosynthesis in Gadus morhua

Class: Phospholipid metabolism. Proteins placed by automatic annotation (unreviewed entries).

Sub-pathway: phosphatidylcholine from phosphocholine
Step 1 of 2: choline-phosphate cytidylyltransferase (EC 2.7.7.15). Genes: LOC115547691 (A0A8C4Z0J5), ENSGMOG00000007851.2 (A0A8C4Z8A5), PCYT1B (A0A8C4ZG09)
  phosphocholine + CTP + H(+) = CDP-choline + diphosphate [RHEA:18997]
